Limonene and pinene degradation - Mycobacterium ulcerans
KEGG pathway mul00903
Organism: Mycobacterium ulcerans (Prokaryotes > Bacteria > Actinomycetota > Mycobacterium)
Projected from a reference pathway through KEGG orthologs, so not all of it need apply to this organism.
Class: Metabolism > Metabolism of terpenoids and polyketides

Reactions:
(3S,6R)-6-Isopropenyl-3-methyl-2-oxo-oxepanone => (5R)-6-Hydroxy-5-isopropenyl-2-methylhexanoate. (3S,6R)-6-Isopropenyl-3-methyl-2-oxo-oxepanone + H2O <=> (5R)-6-Hydroxy-5-isopropenyl-2-methylhexanoate (R06391, EC 3.1.1.83). Catalysed by epsilon-lactone hydrolase: MUL_3067, lipU_1 (MUL_2832).
(4R,7R)-4-Isopropenyl-7-methyl-2-oxo-oxepanone => (3R)-6-Hydroxy-3-isopropenyl-heptanoate. (4R,7R)-4-Isopropenyl-7-methyl-2-oxo-oxepanone + H2O <=> (3R)-6-Hydroxy-3-isopropenyl-heptanoate (R06390, EC 3.1.1.83). Catalysed by epsilon-lactone hydrolase: MUL_3067, lipU_1.
Perillyl aldehyde => Perillic acid. Perillyl aldehyde + H2O + NAD+ <=> Perillic acid + NADH + H+ (R06366, EC 1.2.1.3). Catalysed by aldehyde dehydrogenase (NAD+): MUL_4760, MUL_1122, aldA (MUL_0477), aldA_1 (MUL_0939).
(3S,6S)-6-Isopropenyl-3-methyl-2-oxo-oxepanone => (5S)-6-Hydroxy-5-isopropenyl-2-methylhexanoate. (3S,6S)-6-Isopropenyl-3-methyl-2-oxo-oxepanone + H2O <=> (5S)-6-Hydroxy-5-isopropenyl-2-methylhexanoate (R06393, EC 3.1.1.83). Catalysed by epsilon-lactone hydrolase: MUL_3067, lipU_1.
(4S,7R)-4-Isopropenyl-7-methyl-2-oxo-oxepanone => (3S)-6-Hydroxy-3-isopropenyl-heptanoate. (4S,7R)-4-Isopropenyl-7-methyl-2-oxo-oxepanone + H2O <=> (3S)-6-Hydroxy-3-isopropenyl-heptanoate (R06392, EC 3.1.1.83). Catalysed by epsilon-lactone hydrolase: MUL_3067, lipU_1.
(R)-Limonene => Limonene-1,2-epoxide. (R)-Limonene + NADH + Oxygen + H+ <=> Limonene-1,2-epoxide + NAD+ + H2O (R06398, EC 1.14.13.107). Catalysed by limonene 1,2-monooxygenase: MUL_2949, MUL_4194.
Limonene-1,2-epoxide => Limonene-1,2-diol. Limonene-1,2-epoxide + H2O <=> Limonene-1,2-diol (R05784, EC 3.3.2.8). Catalysed by limonene-1,2-epoxide hydrolase: MUL_3384.
(S)-Limonene => (4S)-Limonene-1,2-epoxide. (S)-Limonene + NADH + H+ + Oxygen <=> (4S)-Limonene-1,2-epoxide + NAD+ + H2O (R09385, EC 1.14.13.107). Catalysed by limonene 1,2-monooxygenase: MUL_2949, MUL_4194.
(4S)-Limonene-1,2-epoxide => (1R,2R,4S)-Limonene-1,2-diol. (4S)-Limonene-1,2-epoxide + H2O <=> (1R,2R,4S)-Limonene-1,2-diol (R09387, EC 3.3.2.8). Catalysed by limonene-1,2-epoxide hydrolase: MUL_3384.
(S)-Limonene => (4S)-Limonene-1,2-epoxide. (S)-Limonene + NADPH + Oxygen + H+ <=> (4S)-Limonene-1,2-epoxide + NADP+ + H2O (R09389, EC 1.14.13.107). Catalysed by limonene 1,2-monooxygenase: MUL_2949, MUL_4194.
(R)-Limonene => Limonene-1,2-epoxide. (R)-Limonene + NADPH + Oxygen + H+ <=> Limonene-1,2-epoxide + NADP+ + H2O (R09393, EC 1.14.13.107). Catalysed by limonene 1,2-monooxygenase: MUL_2949, MUL_4194.

Compounds on the reference map, across all species:
(S)-Limonene; (-)-trans-Carveol; (-)-Carvone; (-)-Perillyl alcohol; Perillyl aldehyde; (R)-Limonene; Limonene-1,2-epoxide; Limonene-1,2-diol; (+)-(S)-Carvone; (4R,6R)-cis-Carveol; (1R,2R,4R)-Dihydrocarveol; (1R,2S,4R)-Neo-dihydrocarveol; (1R,4R)-Dihydrocarvone; (1S,2S,4R)-Iso-dihydrocarveol; (1S,2R,4R)-Neoiso-dihydrocarveol; (1S,4R)-Iso-dihydrocarvone; (4R,7R)-4-Isopropenyl-7-methyl-2-oxo-oxepanone; (3S,6R)-6-Isopropenyl-3-methyl-2-oxo-oxepanone; (3R)-6-Hydroxy-3-isopropenyl-heptanoate; (3R)-3-Isopropenyl-6-oxoheptanoate; (5R)-6-Hydroxy-5-isopropenyl-2-methylhexanoate; (3R)-3-Isopropenyl-6-oxoheptanoyl-CoA; (4S,6S)-cis-Carveol; (+)-trans-Carveol; (1R,2S,4S)-Neoiso-dihydrocarveol; (1R,2R,4S)-Iso-dihydrocarveol; (1R,4S)-Iso-dihydrocarvone; (1S,2S,4S)-Dihydrocarveol; (4S,7R)-4-Isopropenyl-7-methyl-2-oxo-oxepanone; (1S,4S)-Dihydrocarvone; (1S,2R,4S)-Neo-dihydrocarveol; (3S)-6-Hydroxy-3-isopropenyl-heptanoate; (3S,6S)-6-Isopropenyl-3-methyl-2-oxo-oxepanone; (3S)-3-Isopropenyl-6-oxoheptanoate; (5S)-6-Hydroxy-5-isopropenyl-2-methylhexanoate; (3S)-3-Isopropenyl-6-oxoheptanoyl-CoA; Perillic acid; Perillyl-CoA; 2-Hydroxy-4-isopropenylcyclohexane-1-carboxyl-CoA; 4-Isopropenyl-2-oxy-cyclohexanecarboxyl-CoA; 3-Isopropenylpimelyl-CoA; (1S,4R)-1-Hydroxy-2-oxolimonene; (4R)-7-Hydroxy-4-isopropenyl-7-methyl-2-oxo-oxepanone; (4S)-Limonene-1,2-epoxide; (1R,2R,4S)-Limonene-1,2-diol; (1R,4S)-1-Hydroxy-2-oxolimonene; (4S)-7-Hydroxy-4-isopropenyl-7-methyl-2-oxo-oxepanone
